A KEGG organism pathway
Organism: Fibrobacter succinogenes (Prokaryotes > Bacteria > Fibrobacterota > Fibrobacter)
Genes are placed on KEGG's reference pathway by orthology. The organism may not use every step.

[Reaction sequence 1]
(1) Acetyl-CoA <=> Acetyl phosphate. Acetyl-CoA + Orthophosphate <=> CoA + Acetyl phosphate (R00230, EC 2.3.1.8). Catalysed by phosphate acetyltransferase: Fisuc_1325.
(2) Acetyl phosphate <=> Acetate. ATP + Acetate <=> ADP + Acetyl phosphate (R00315, EC 2.7.2.1). Catalysed by acetate kinase: Fisuc_1495.

[Reaction sequence 2 (genes listed for only part of it)]
(1) Acetyl-CoA => Pyruvate. 2 Reduced ferredoxin + Acetyl-CoA + CO2 + 2 H+ <=> 2 Oxidized ferredoxin + Pyruvate + CoA (R01196, EC 1.2.7.1). Catalysed by pyruvate-ferredoxin/flavodoxin oxidoreductase: Fisuc_2881. Alternatively: Pyruvate + CoA + Oxidized flavodoxin <=> Acetyl-CoA + CO2 + Reduced flavodoxin (R10866, EC 1.2.8.1). Catalysed by pyruvate-ferredoxin/flavodoxin oxidoreductase: Fisuc_2881.
(2) Pyruvate => Phosphoenolpyruvate. Reaction R00199 or R00206. No gene is listed for this step.
(3) Phosphoenolpyruvate => Oxaloacetate. Reaction R00345. No gene is listed for this step.
- Alternative to steps 2-3: Pyruvate => Oxaloacetate. ATP + Pyruvate + HCO3- <=> ADP + Orthophosphate + Oxaloacetate (R00344, EC 6.4.1.1). Catalysed by pyruvate carboxylase subunit B: Fisuc_0845.
(4) Oxaloacetate => (S)-Malate. (S)-Malate + NAD+ <=> Oxaloacetate + NADH + H+ (R00342, EC 1.1.1.37). Catalysed by malate dehydrogenase: Fisuc_2615.
(5) (S)-Malate <=> Fumarate. (S)-Malate <=> Fumarate + H2O (R01082, EC 4.2.1.2). Catalysed by fumarate hydratase, class I: Fisuc_0391; fumarate hydratase subunit alpha: Fisuc_2662; fumarate hydratase subunit beta: Fisuc_2664.
(6) Fumarate <=> Succinate. Quinone + Succinate <=> Hydroquinone + Fumarate (R02164, EC 1.3.5.1). Catalysed by succinate dehydrogenase flavoprotein subunit: Fisuc_2493; succinate dehydrogenase iron-sulfur subunit: Fisuc_2494, Fisuc_2502; succinate dehydrogenase cytochrome b subunit: Fisuc_2492.
(7) Succinate => Succinyl-CoA. Reaction R00405. No gene is listed for this step.
(8) Succinyl-CoA => 2-Oxoglutarate. Reaction R01197. No gene is listed for this step.
(9) 2-Oxoglutarate => Isocitrate. Isocitrate + NADP+ <=> 2-Oxoglutarate + CO2 + NADPH + H+ (R00267, EC 1.1.1.42). Catalysed by isocitrate dehydrogenase: Fisuc_0675.
(10) Isocitrate => cis-Aconitate. Isocitrate <=> cis-Aconitate + H2O (R01900, EC 4.2.1.3). Catalysed by aconitate hydratase: Fisuc_0181.
(11) cis-Aconitate => Citrate. Citrate <=> cis-Aconitate + H2O (R01325, EC 4.2.1.3). Catalysed by aconitate hydratase: Fisuc_0181.
(12) Citrate => (3S)-Citryl-CoA. Reaction R01322. No gene is listed for this step.
(13) (3S)-Citryl-CoA => Oxaloacetate + Acetyl-CoA. Reaction R00354. No gene is listed for this step.

[Further reactions]
- 10-Formyltetrahydrofolate => 5,10-Methenyltetrahydrofolate. 5,10-Methenyltetrahydrofolate + H2O <=> 10-Formyltetrahydrofolate + H+ (R01655, EC 3.5.4.9). Catalysed by methylenetetrahydrofolate dehydrogenase (NADP+) / methenyltetrahydrofolate cyclohydrolase: Fisuc_1501.
- 5,10-Methenyltetrahydrofolate => 5,10-Methylenetetrahydrofolate. 5,10-Methylenetetrahydrofolate + NADP+ <=> 5,10-Methenyltetrahydrofolate + NADPH (R01220, EC 1.5.1.5). Catalysed by methylenetetrahydrofolate dehydrogenase (NADP+) / methenyltetrahydrofolate cyclohydrolase: Fisuc_1501.
- 5,10-Methylenetetrahydrofolate => 5-Methyltetrahydrofolate. 5-Methyltetrahydrofolate + NAD+ <=> 5,10-Methylenetetrahydrofolate + NADH + H+ (R07168, EC 1.5.1.54). Catalysed by methylenetetrahydrofolate reductase (NADH): Fisuc_0576.
- Acetate => Acetyl-CoA. ATP + Acetate + CoA <=> AMP + Diphosphate + Acetyl-CoA (R00235, EC 6.2.1.1). Catalysed by acetyl-CoA synthetase: Fisuc_3031.

This pathway is Carbon fixation pathways in prokaryotes - Fibrobacter succinogenes.
KEGG pathway fsu00720
Class: Metabolism > Energy metabolism

[Modules complete in this genome]
- Phosphate acetyltransferase-acetate kinase pathway, acetyl-CoA => acetate (M00579)
